Pathway: Valine, leucine and isoleucine degradation - Ectopseudomonas hydrolytica
KEGG pathway phf00280
Organism: Ectopseudomonas hydrolytica (Prokaryotes > Bacteria > other Gammaproteobacteria > Ectopseudomonas)
Genes are placed on KEGG's reference pathway by orthology. The organism may not use every step.
Only part of this genome's gene assignments is listed here.
Class: Metabolism > Amino acid metabolism

## Leucine degradation, leucine => acetoacetate + acetyl-CoA (module M00036, complete in this genome)
(1) L-Leucine <=> 4-Methyl-2-oxopentanoate. Reaction R01090.
(2) 4-Methyl-2-oxopentanoate + Enzyme N6-(lipoyl)lysine => [Dihydrolipoyllysine-residue (2-methylpropanoyl)transferase] S-(3-methylbutanoyl)dihydrolipoyllysine. 4-Methyl-2-oxopentanoate + Thiamin diphosphate <=> 3-Methyl-1-hydroxybutyl-ThPP + CO2 (R07601, EC 1.2.4.4). Catalysed by 2-oxoisovalerate dehydrogenase E1 component subunit alpha: pdhA (NLY38_18995). Then: 3-Methyl-1-hydroxybutyl-ThPP + Enzyme N6-(lipoyl)lysine <=> [Dihydrolipoyllysine-residue (2-methylpropanoyl)transferase] S-(3-methylbutanoyl)dihydrolipoyllysine + Thiamin diphosphate (R07602, EC 1.2.4.4). Catalysed by 2-oxoisovalerate dehydrogenase E1 component subunit alpha: pdhA.
(3) [Dihydrolipoyllysine-residue (2-methylpropanoyl)transferase] S-(3-methylbutanoyl)dihydrolipoyllysine => 3-Methylbutanoyl-CoA + Enzyme N6-(dihydrolipoyl)lysine. 3-Methylbutanoyl-CoA + Enzyme N6-(dihydrolipoyl)lysine <=> CoA + [Dihydrolipoyllysine-residue (2-methylpropanoyl)transferase] S-(3-methylbutanoyl)dihydrolipoyllysine (R04097, EC 2.3.1.168). Catalysed by 2-oxoisovalerate dehydrogenase E2 component (dihydrolipoyl transacylase): NLY38_18985.
(4) Enzyme N6-(dihydrolipoyl)lysine => Enzyme N6-(lipoyl)lysine. Enzyme N6-(dihydrolipoyl)lysine + NAD+ <=> Enzyme N6-(lipoyl)lysine + NADH + H+ (R07618, EC 1.8.1.4). Catalysed by dihydrolipoyl dehydrogenase: lpdA (NLY38_05685), lpdA (NLY38_10490), lpdA (NLY38_15340).
(5) From the product of step 3: 3-Methylbutanoyl-CoA => 3-Methylcrotonyl-CoA. 3-Methylbutanoyl-CoA + FAD <=> 3-Methylcrotonyl-CoA + FADH2 (R04095, EC 1.3.8.7). Catalysed by acyl-CoA dehydrogenase: NLY38_02975, NLY38_09810.
(6) 3-Methylcrotonyl-CoA => 3-Methylglutaconyl-CoA. Reaction R04138.
(7) 3-Methylglutaconyl-CoA <=> (S)-3-Hydroxy-3-methylglutaryl-CoA. Reaction R02085.
(8) (S)-3-Hydroxy-3-methylglutaryl-CoA => Acetoacetate. Reaction R01360.

## Further reactions
* L-Leucine <=> 4-Methyl-2-oxopentanoate. L-Leucine + H2O + NAD+ <=> 4-Methyl-2-oxopentanoate + Ammonia + NADH + H+ (R01088, EC 1.4.1.9). Catalysed by leucine dehydrogenase: NLY38_08550.
* 3-Methyl-2-oxobutanoic acid + Thiamin diphosphate => 2-Methyl-1-hydroxypropyl-ThPP. 3-Methyl-2-oxobutanoic acid + Thiamin diphosphate <=> 2-Methyl-1-hydroxypropyl-ThPP + CO2 (R07599, EC 1.2.4.4). Catalysed by 2-oxoisovalerate dehydrogenase E1 component subunit alpha: pdhA.
* 2-Methyl-1-hydroxypropyl-ThPP + Enzyme N6-(lipoyl)lysine <=> [Dihydrolipoyllysine-residue (2-methylpropanoyl)transferase] S-(2-methylpropanoyl)dihydrolipoyllysine + Thiamin diphosphate (R07600, EC 1.2.4.4). Catalysed by 2-oxoisovalerate dehydrogenase E1 component subunit alpha: pdhA.
* (S)-3-Methyl-2-oxopentanoic acid + Thiamin diphosphate => 2-Methyl-1-hydroxybutyl-ThPP. (S)-3-Methyl-2-oxopentanoic acid + Thiamin diphosphate <=> 2-Methyl-1-hydroxybutyl-ThPP + CO2 (R07603, EC 1.2.4.4). Catalysed by 2-oxoisovalerate dehydrogenase E1 component subunit alpha: pdhA.
* Enzyme N6-(lipoyl)lysine + 2-Methyl-1-hydroxybutyl-ThPP => [Dihydrolipoyllysine-residue (2-methylpropanoyl)transferase] S-(2-methylbutanoyl)dihydrolipoyllysine + Thiamin diphosphate. 2-Methyl-1-hydroxybutyl-ThPP + Enzyme N6-(lipoyl)lysine <=> [Dihydrolipoyllysine-residue (2-methylpropanoyl)transferase] S-(2-methylbutanoyl)dihydrolipoyllysine + Thiamin diphosphate (R07604, EC 1.2.4.4). Catalysed by 2-oxoisovalerate dehydrogenase E1 component subunit alpha: pdhA.
* [Dihydrolipoyllysine-residue (2-methylpropanoyl)transferase] S-(2-methylbutanoyl)dihydrolipoyllysine => (S)-2-Methylbutanoyl-CoA + Enzyme N6-(dihydrolipoyl)lysine. (S)-2-Methylbutanoyl-CoA + Enzyme N6-(dihydrolipoyl)lysine <=> CoA + [Dihydrolipoyllysine-residue (2-methylpropanoyl)transferase] S-(2-methylbutanoyl)dihydrolipoyllysine (R03174, EC 2.3.1.168). Catalysed by 2-oxoisovalerate dehydrogenase E2 component (dihydrolipoyl transacylase): NLY38_18985.
* (S)-2-Methylbutanoyl-CoA => 2-Methylbut-2-enoyl-CoA. (S)-2-Methylbutanoyl-CoA + Acceptor <=> 2-Methylbut-2-enoyl-CoA + Reduced acceptor (R03172, EC 1.3.8.7). Catalysed by acyl-CoA dehydrogenase: NLY38_02975, NLY38_09810.
* 2-Methylbut-2-enoyl-CoA => (2S,3S)-3-Hydroxy-2-methylbutanoyl-CoA. (2S,3S)-3-Hydroxy-2-methylbutanoyl-CoA <=> 2-Methylbut-2-enoyl-CoA + H2O (R04204, EC 4.2.1.17). Catalysed by 3-hydroxyacyl-CoA dehydrogenase / enoyl-CoA hydratase / 3-hydroxybutyryl-CoA epimerase / enoyl-CoA isomerase: fadB (NLY38_17245).
* (2S,3S)-3-Hydroxy-2-methylbutanoyl-CoA <=> 2-Methylacetoacetyl-CoA. (2S,3S)-3-Hydroxy-2-methylbutanoyl-CoA + NAD+ <=> 2-Methylacetoacetyl-CoA + NADH + H+ (R04203, EC 1.1.1.35). Catalysed by 3-hydroxyacyl-CoA dehydrogenase / enoyl-CoA hydratase / 3-hydroxybutyryl-CoA epimerase / enoyl-CoA isomerase: fadB.
* Acetyl-CoA <=> Acetoacetyl-CoA. 2 Acetyl-CoA <=> CoA + Acetoacetyl-CoA (R00238, EC 2.3.1.9). Catalysed by acetyl-CoA C-acetyltransferase: NLY38_13770.
* [Dihydrolipoyllysine-residue (2-methylpropanoyl)transferase] S-(2-methylpropanoyl)dihydrolipoyllysine => 2-Methylpropanoyl-CoA + Enzyme N6-(dihydrolipoyl)lysine. 2-Methylpropanoyl-CoA + Enzyme N6-(dihydrolipoyl)lysine <=> CoA + [Dihydrolipoyllysine-residue (2-methylpropanoyl)transferase] S-(2-methylpropanoyl)dihydrolipoyllysine (R02662, EC 2.3.1.168). Catalysed by 2-oxoisovalerate dehydrogenase E2 component (dihydrolipoyl transacylase): NLY38_18985.
* 2-Methylpropanoyl-CoA => 2-Methylprop-2-enoyl-CoA. 2-Methylpropanoyl-CoA + Acceptor <=> 2-Methylprop-2-enoyl-CoA + Reduced acceptor (R02661, EC 1.3.8.7). Catalysed by acyl-CoA dehydrogenase: NLY38_02975, NLY38_09810.
* 2-Methylprop-2-enoyl-CoA => (S)-3-Hydroxyisobutyryl-CoA. 2-Methylprop-2-enoyl-CoA + H2O <=> (S)-3-Hydroxyisobutyryl-CoA (R04224, EC 4.2.1.17). Catalysed by 3-hydroxyacyl-CoA dehydrogenase / enoyl-CoA hydratase / 3-hydroxybutyryl-CoA epimerase / enoyl-CoA isomerase: fadB.
* (S)-3-Hydroxyisobutyrate <=> (S)-Methylmalonate semialdehyde. (S)-3-Hydroxyisobutyrate + NAD+ <=> (S)-Methylmalonate semialdehyde + NADH + H+ (R05066, EC 1.1.1.31). Catalysed by 3-hydroxyisobutyrate dehydrogenase: mmsB (NLY38_13865).
* 3-Methylcrotonyl-CoA <=> 3-Hydroxyisovaleryl-CoA. 3-Hydroxyisovaleryl-CoA <=> 3-Methylcrotonyl-CoA + H2O (R04137, EC 4.2.1.17). Catalysed by 3-hydroxyacyl-CoA dehydrogenase / enoyl-CoA hydratase / 3-hydroxybutyryl-CoA epimerase / enoyl-CoA isomerase: fadB.
* Acetoacetate => Acetoacetyl-CoA. ATP + Acetoacetate + CoA <=> AMP + Diphosphate + Acetoacetyl-CoA (R01357, EC 6.2.1.16). Catalysed by acetoacetyl-CoA synthetase: NLY38_13915.
* L-Valine <=> 3-Methyl-2-oxobutanoic acid. L-Valine + H2O + NAD+ <=> 3-Methyl-2-oxobutanoic acid + Ammonia + NADH + H+ (R01434, EC 1.4.1.9). Catalysed by leucine dehydrogenase: NLY38_08550.

## Modules complete in this genome
* Leucine degradation, leucine => acetoacetate + acetyl-CoA (M00036)
